Organism: Calamus simplicifolius
Source: MapMan bin assignment (PLAZA 5.0)

Genes assigned to this bin (2):
- CALSI_Maker00005396
- CALSI_Maker00019242

MapMan bin: RNA processing > RNA surveillance > mRNA deadenylation-dependent decay > mRNA deadenylation > CCR4-NOT complex > component NOT2
Identifier: 16.4.2.1.2.4
Parent bin: RNA processing > RNA surveillance > mRNA deadenylation-dependent decay > mRNA deadenylation > CCR4-NOT complex
